Organism: Brenneria salicis ATCC 15712 = DSM 30166. Proteins placed by automatic annotation (unreviewed entries).

Sub-pathway: succinate from succinyl-CoA (ligase route)
Step 1 of 1: succinate--CoA ligase (ADP-forming) (EC 6.2.1.5); succinate--CoA ligase (GDP-forming) (EC 6.2.1.4). Genes: sucD (DES54_10149, A0A366IB43), sucC (DES54_10150, A0A366IB55)
  succinate + ATP + CoA = succinyl-CoA + ADP + phosphate [RHEA:17661]
  GTP + succinate + CoA = succinyl-CoA + GDP + phosphate [RHEA:22120]

Sub-pathway: fumarate from succinate (eukaryal route)
Step 1 of 1: succinate dehydrogenase (EC 1.3.5.1). Genes: DES54_10154 (A0A366IBS8)
  a quinone + succinate = fumarate + a quinol [RHEA:40523]

Sub-pathway: (S)-malate from fumarate
Step 1 of 1: fumarate hydratase (EC 4.2.1.2). Genes: fumC (DES54_1652, A0A366HWA0)
  (S)-malate = fumarate + H2O [RHEA:12460]

Sub-pathway: oxaloacetate from (S)-malate (quinone route)
Step 1 of 1: malate dehydrogenase (quinone) (EC 1.1.5.4). Genes: mqo (DES54_10337, A0A366IC76)
  (S)-malate + a quinone = a quinol + oxaloacetate [RHEA:46012]

Sub-pathway: isocitrate from oxaloacetate
Step 1 of 2: citrate synthase (unknown stereospecificity) (EC 2.3.3.16); citrate (Si)-synthase (EC 2.3.3.1). Genes: DES54_14611 (A0A366HY58), DES54_10157 (A0A366ICM0)
  oxaloacetate + acetyl-CoA + H2O = citrate + CoA + H(+) [RHEA:16845]
Step 2 of 2: aconitate hydratase (EC 4.2.1.3). Genes: DES54_15114 (A0A366HXG6)
  citrate = D-threo-isocitrate [RHEA:10336]
Step 2 of 2: aconitate hydratase (EC 4.2.1.3); 2-methylisocitrate dehydratase (EC 4.2.1.99). Genes: DES54_10290 (A0A366IAA2)
  citrate = D-threo-isocitrate [RHEA:10336]
  (2S,3R)-3-hydroxybutane-1,2,3-tricarboxylate = 2-methyl-cis-aconitate + H2O [RHEA:17941]

Not placed at a step:
Other members. Genes: DES54_10155 (A0A366IE74)

Pathway: tricarboxylic acid cycle (carbohydrate metabolism) in Brenneria salicis ATCC 15712 = DSM 30166.
